Phytohormone action > gibberellin > biosynthesis > gibberellin 20-oxidase
Zostera marina, MapMan bin assignment (PLAZA 5.0)

Identifier: 11.6.1.5
Parent bin: Phytohormone action > gibberellin > biosynthesis

Genes assigned to this bin (2):
- Zosma06g00950
- Zosma06g29460
